One subsystem of Chlorella Ohadii GEM (fayazsoleymani/c_ohadii_GEM), a genome-scale metabolic model of Chlorella ohadii: 3 reactions and 18 genes.

1. NAD kinase;NAD(+) kinase, EC 2.7.1.23
   NAD+ + ATP -> NADP+ + H+ + ADP  (cytoplasm)
   Genes: KAI7846203.1 or KAI7837479.1 or KAI7837480.1 or KAI7842799.1
   KEGG R00104

2. NADH dehydrogenase;NADH-ubiquinone oxidoreductase;proton-translocating NADH-quinone oxidoreductase;NADH:ubiquinone oxidoreductase (H+-transporting), EC 7.1.1.2
   4 H+ + Ubiquinols + NAD+ -> Ubiquinones + NADH  (mitochondrion)
   Genes: (KAI7835770.1 and KAI7840320.1 and KAI7842023.1 and KAI7842350.1 and KAI7842375.1 and KAI7843340.1 and KAI7845002.1 and KAI7846468.1) or KAI7835796.1 or KAI7837295.1 or KAI7838730.1 or KAI7838973.1
   KEGG R02163

3. pyridine nucleotide transhydrogenase;NAD(P) transhydrogenase, EC 1.6.1.1, 1.6.1.3
   NADPH + NAD+ -> NADP+ + NADH  (mitochondrion)
   Genes: KAI7839466.1 or KAI7844259.1
   KEGG R00112 Closed in the default model.

Subsystem: NAD/NADH phosphorylation and dephosphorylation